A KEGG organism pathway
Organism: Hippoglossus hippoglossus (Atlantic halibut) (Eukaryotes > Animals > Fishes > other Teleostei)
Genes are placed on KEGG's reference pathway by orthology. The organism may not use every step.

## Genes
- ccr2 (117776735): C-C chemokine receptor type 5 [K04180]
- 117755139: C-X-C chemokine receptor type 4-like [K04189]
- 117778739: C-X-C chemokine receptor type 4-like [K04189]
- cd4-2.2 (117776805): T-cell surface glycoprotein CD4 [K06454]

Name of this pathway: Virion - Human immunodeficiency virus - Hippoglossus hippoglossus (Atlantic halibut)
KEGG pathway hhip03260
Class: Genetic Information Processing > Information processing in viruses
